Biosynthesis of various plant secondary metabolites - Coraliomargarita algicola
KEGG pathway calg00999
Organism: Coraliomargarita algicola (Prokaryotes > Bacteria > Verrucomicrobiota > Coraliomargarita)
The steps and any description are KEGG's general ones. This genome's genes are matched to them by orthology.
Only part of this genome's gene assignments is listed here.
Class: Metabolism > Biosynthesis of other secondary metabolites

Reactions:
- L-Methionine => S-Adenosyl-L-methionine. Orthophosphate + Diphosphate + S-Adenosyl-L-methionine <=> ATP + L-Methionine + H2O (R00177, EC 2.5.1.6). Catalysed by S-adenosylmethionine synthetase: metK (SH580_05745).
- cis-beta-D-Glucosyl-2-hydroxycinnamate => cis-2-Hydroxycinnamate. cis-beta-D-Glucosyl-2-hydroxycinnamate + H2O <=> cis-2-Hydroxycinnamate + D-Glucose (R04998, EC 3.2.1.21). Catalysed by beta-glucosidase: SH580_05195, SH580_17420.
